Organism: Zostera marina
Source: ZmarinaCyc enzyme list, placed on PMN pathways by enzyme name (computationally predicted pathway/genome database)

Reaction steps:
1. geranylgeranyl diphosphate => (-)-ent-copalyl diphosphate (EC 5.5.1.13)
   enzyme: ent-copalyl diphosphate synthase, encoded by Zosma01g01680
2. (-)-ent-copalyl diphosphate => diphosphate + ent-kaurene (EC 4.2.3.19)
   enzyme: ent-kaurene synthase, encoded by Zosma06g19740

Genes (2): Zosma01g01680, Zosma06g19740

The pathway described above is: ent-kaurene biosynthesis I

Identifier: PWY-5032
Pathway class: Gibberellin and Gibberellin Precursor Biosynthesis
Part of: superpathway of gibberellin GA12 biosynthesis
Linked pathways: ent-kaurene -> GA12 biosynthesis
Evidence in the reference record: experimental

Summary (from the reference record of this pathway):
General information: The biosynthesis of ent-kaurene represents the first committed step in the biosynthesis of gibberellins in the terpenoid biosynthesis. As diterpenoids, gibberellins are synthesized from the geranylgeranyl diphosphate (GGPP), which is also an essential precursor in the biosynthesis of several isoprenoids necessary for plant growth and development such as carotenoids, prenyl quinines, chlorophylls and formation of geranygeranylated proteins. GGPP synthase catalyzes the condensation of IPP (originating, in plants, from the plastidic methylerythritol phosphate pathway I) with an allylic prenyl diphosphate FPP to give GGPP. Cyclization of the linear GGPP to the tetracyclic ent-kaurene occurs in two steps; first GGPP is converted to the bicyclic compound ent-copalyl diphosphate by an enzyme called copalyl diphosphate synthase (CPS) which is then converted to ent-kaurene by an ent-kaurene synthase (KS). In Arabidopsis, these enzymes have been shown to be localized in plastids. In the fungi Gibberella fujikuroi and Phaeosphaeria spp. CPS and KS activities reside in the same protein, albeit in separate catalytic sites [PMID 9268298, 10644675, 10803977]. In plants, however, both activities are carried by two separate enzymes. In Arabidopsis CPS transcripts are present in much lower quantities than those of KS transcripts, indicating that CPS may act as a bottle-neck regulator functioning as a branch point in terpenoid biosynthesis, and committing to the synthesis of ent-kaurenoids and GAs.
